Organism: Helicobacter cetorum MIT 99-5656. Proteins placed by automatic annotation (unreviewed entries).

Sub-pathway: deamido-NAD(+) from nicotinate D-ribonucleotide
Step 1 of 1: nicotinate-nucleotide adenylyltransferase (EC 2.7.7.18). Genes: nadD (HCD_04880, I0ESQ9)
  nicotinate beta-D-ribonucleotide + ATP + H(+) = deamido-NAD(+) + diphosphate [RHEA:22860]

Sub-pathway: NAD(+) from deamido-NAD(+) (ammonia route)
Step 1 of 1: NAD(+) synthase (EC 6.3.1.5). Genes: nadE (HCD_02140, I0ER83)
  deamido-NAD(+) + NH4(+) + ATP = AMP + diphosphate + NAD(+) + H(+) [RHEA:21188]

Not placed at a step:
Other members. Genes: HCD_04215 (I0ESD8), HCD_04220 (I0ESD9)

Pathway: NAD(+) biosynthesis (cofactor biosynthesis) in Helicobacter cetorum MIT 99-5656.
